Organism: Channa argus. Proteins placed by automatic annotation (unreviewed entries).

Member: phosphoenolpyruvate carboxykinase (GTP) (EC 4.1.1.32). Genes: EXN66_Car005981 (A0A6G1PJA7)
  oxaloacetate + GTP = phosphoenolpyruvate + GDP + CO2 [RHEA:10388]
  L-seryl-[protein] + GTP = O-phospho-L-seryl-[protein] + GDP + H(+) [RHEA:64020]
Member: fructose-bisphosphatase (EC 3.1.3.11). Genes: EXN66_Car011089 (A0A6G1PZ06), EXN66_Car017504 (A0A6G1QI89)
  beta-D-fructose 1,6-bisphosphate + H2O = beta-D-fructose 6-phosphate + phosphate [RHEA:11064]
Member: glucose-6-phosphatase (EC 3.1.3.9). Genes: EXN66_Car019842 (A0A6G1QNU9)
  D-glucose 6-phosphate + H2O = D-glucose + phosphate [RHEA:16689]
Member: triose-phosphate isomerase (EC 5.3.1.1); methylglyoxal synthase (EC 4.2.3.3). Genes: EXN66_Car007758 (A0A6G1PP84), EXN66_Car000239 (A0A6G1QX56)
  D-glyceraldehyde 3-phosphate = dihydroxyacetone phosphate [RHEA:18585]
  dihydroxyacetone phosphate = methylglyoxal + phosphate [RHEA:17937]
Member: pyruvate carboxylase (EC 6.4.1.1). Genes: EXN66_Car013336 (A0A6G1Q658)
  hydrogencarbonate + pyruvate + ATP = oxaloacetate + ADP + phosphate + H(+) [RHEA:20844]
Other members. Genes: EXN66_Car019027 (A0A6G1QLU9), EXN66_Car019876 (A0A6G1QNY6), EXN66_Car019841 (A0A6G1QPD4)

Pathway: gluconeogenesis (carbohydrate biosynthesis) in Channa argus.
